FMN biosynthesis in Streptococcus vicugnae

Class: Cofactor biosynthesis. Proteins placed by automatic annotation (unreviewed entries).

Sub-pathway: FMN from riboflavin (ATP route)
Step 1 of 1: riboflavin kinase (EC 2.7.1.26); FAD synthase (EC 2.7.7.2). Genes: E0E04_06325 (A0A4R5G5H0)
  riboflavin + ATP = FMN + ADP + H(+) [RHEA:14357]
  FMN + ATP + H(+) = FAD + diphosphate [RHEA:17237]
